Reactions with no subsystem in Aspergillus niger (part 1 of 18)
Subsystem of Ani_draft_comp (panAsp-GEM), a genome-scale metabolic model of Aspergillus niger. It holds 1491 reactions and 1006 genes.

1. aldose-1-epimerase (r4), EC 5.1.3.3
   beta-D-Fructose <=> D-Fructose  (cytoplasm)
   Genes: 1112855;1179188;1139758;1096879;1188244;1128503;1128504;1168299;56084;1112856;1059708;1147589;1037451;1096337;1061576

2. Hexokinase (r186a), EC 2.7.1.1
   ATP + D-Fructose => ADP + beta-D-Fructose 6-phosphate  (cytoplasm)
   Genes: 1024343;1123231;1123230;1185687;1107595;1158856;1152624;1089456;1089524;1175828;1059599;1024342;1165870;1060908;1107594;1136469;1123229;1088109;1107593;55651;1067785;1145456;1216434;1158857;1123233;1123232;1123234;1165871;1175829;1107596;1107598;1107597;175167;1185688;1152625;1136470;1089961;1088814;1089209;1079316;1079622;1079463;1024346 or 1180713;1141231;1155770

3. Glucose-6-phosphate isomerase (r7), EC 5.3.1.9
   alpha-D-Glucose 6-phosphate <=> beta-D-Fructose 6-phosphate  (cytoplasm)
   Genes: 1075036;1109078;1109080;1109079;1076089;1124721;1124720;1166516;1124719;1176721;1159357;1027945;1027946;1153316;1146031;1146030;210433;1186366;1091482;1091451;1091341;1137349;1218914;1077397

4. Glucose-6-phosphate isomerase (r8), EC 5.3.1.9
   beta-D-Glucose 6-phosphate <=> beta-D-Fructose 6-phosphate  (cytoplasm)
   Genes: 1075036;1109078;1109080;1109079;1076089;1124721;1124720;1166516;1124719;1176721;1159357;1027945;1027946;1153316;1146031;1146030;210433;1186366;1091482;1091451;1091341;1137349;1218914;1077397

5. 6-phosphofructokinase (Phosphofructokinase I) (r10), EC 2.7.1.11
   ATP + beta-D-Fructose 6-phosphate => ADP + beta-D-Fructose 1,6-bisphosphate  (cytoplasm)
   Genes: 1139913;1113036;1113038;1113037;1078099;54093;1155082;1097434;1096966;1168412;1179351;1128684;1128686;1128685;1038007;1097283;1160673;1188363;1073193;1073736;1147684;1038009

6. Fructose-2,6-bisphosphatase (r11), EC 3.1.3.11
   beta-D-Fructose 1,6-bisphosphate + H2O => beta-D-Fructose 6-phosphate + Orthophosphate  (cytoplasm)
   Genes: 1154151;1138559;1177959;1094417;1146883;1146884;1160019;1167467;1187362;1094364;1094375;1111085;1111084;1111083;1126729;1126728;1126730;1033050;214375;1072459;1071397;1073609

7. Transketolase (r28), EC 2.2.1.1
   D-Erythrose 4-phosphate + D-Xylulose 5-phosphate <=> beta-D-Fructose 6-phosphate + D-Glyceraldehyde 3-phosphate  (cytoplasm)
   Genes: 1228202;1129745;1098963;1155493;1129744;1129743;1098659;1161045;1169169;1114092;1114093;1114091;1042164;1042161;1148430;1189176;1148431;1180273;1073541;1073739;1098644;1071936;207951;1140797

8. Transaldolase (r29a), EC 2.2.1.2
   Sedoheptulose 7-phosphate + D-Glyceraldehyde 3-phosphate <=> D-Erythrose 4-phosphate + beta-D-Fructose 6-phosphate  (cytoplasm)
   Genes: 1120847;1120845;1120846;200242;1164534;1105207;1105208;1105209;1016864;1184288;1174151;1158031;1134860;1134856;1174147;1087384;1087521;1184284;1164530;1016844;1087577;1151645;40065;1064781;1072592;1073417;1016846;1144187 or 1073626;1212127;1087716;1151667;209711;1184332;1087505;1105259;1072395;1120897;1174199;1164573;1158051;1120899;1212131;1134904;1105261;1120898;1212135;1087678;1105260;1074824;1017040;1087596;1120896;1120895;1120894;1151666;1087755;209713;1158050;1144228;1144229;1164572;1174198;1134903;1184331;1105256;1087518;1105257;1105258;1073373;1068977;1076536;1144231;1144232;1144230

9. 3-deoxy-7-phosphoheptulonate synthase (r367), EC 2.5.1.54
   D-Erythrose 4-phosphate + H2O + Phosphoenolpyruvate => 2-Dehydro-3-deoxy-D-arabino-heptonate 7-phosphate + Orthophosphate  (cytoplasm)
   Genes: 1150009;1156841;1142630;1117445;1117446;1117444;1132296;1162673;1171522;1101835;1101834;1101833;1182344;1007365;1083445;1083090;1082867;1181769;1170743;1100893;1100894;1100895;1004468;1142129;1142130;1156490;1162147;1131554;1116497;1116498;1116499;196476;1149555;57195;1069744;1077875;1077291;1082011;1081886;1081898;1076352;1075426;1075607;1142631

10. Pentafunctional arom polypeptide (contains: 3-dehydroquinate synthase, 3-dehydroquinate dehydratase (3-dehydroquinase), shikimate 5-dehydrogenase, shikimate kinase, and EPSP synthase) (r368), EC 4.2.3.4
   2-Dehydro-3-deoxy-D-arabino-heptonate 7-phosphate => 3-Dehydroquinate + Orthophosphate  (cytoplasm)
   Genes: 1189196;1129765;1155503;1077988;1180297;1114114;1140820;1114113;1098587;1169188;1114112;1161052;1129764;1228260;1129766;1097889;1228258;1077982;207929;1073009;1228257;1098569;1161051;1228254;1155502;1140819;1169187;1180296;1189195;1228249;1228252;1114111;1098089;1129763;1072440;1114109;1228251;1078287;1129761;1098617;1228253;1129762;1114110;1074964;1097759;1148450;1148449

11. Catabolic 3-dehydroquinase (3-dehydroquinate dehydratase) (r369), EC 4.2.1.10
   3-Dehydroquinate => 3-Dehydroshikimate + H2O  (cytoplasm)
   Genes: 1189196;1129765;1155503;1077988;1180297;1114114;1140820;1114113;1098587;1169188;1114112;1161052;1129764;1228260;1129766;1097889;1228258;1077982;207929;1073009;1228257;1098569;1161051;1228254;1155502;1140819;1169187;1180296;1189195;1228249;1228252;1114111;1098089;1129763;1072440;1114109;1228251;1078287;1129761;1098617;1228253;1129762;1114110;1074964;1097759;1148450;1148449

12. 5-dehydroshikimate dehydrase (r963), EC 4.2.1.10
   3-Dehydroshikimate <=> H2O + Protocatechuate  (cytoplasm)
   Genes: 1189196;1129765;1155503;1077988;1180297;1114114;1140820;1114113;1098587;1169188;1114112;1161052;1129764;1228260;1129766;1097889;1228258;1077982;207929;1073009;1228257;1098569;1161051;1228254;1155502;1140819;1169187;1180296;1189195;1228249;1228252;1114111;1098089;1129763;1072440;1114109;1228251;1078287;1129761;1098617;1228253;1129762;1114110;1074964;1097759;1148450;1148449

13. protocatechuate 3,4-dioxygenase (r964), EC 1.13.11.3
   Oxygen + Protocatechuate => 3-Carboxy-cis,cis-muconate  (cytoplasm)
   Genes: 1215891;1175600;1185493;1152497;1165687;1136257;1089150;1158744;1122881;1122880;173194;1088486;1122882;1079557;1079560;1107244;1107245;1079608;1107246;1089851 or 1004926;192151;1131669;1162239;1170865;1101078;1101077;1101076;1116681;1116680;1116682;1135138;1184538;1164768;1174443;1212771;181179;1142219;1082038;1082058;1081979;1066629;1061091;1062975;1181868

14. 3-Carboxy-cis,cis-muconate cyclase (r965), EC 5.5.1.5
   3-Carboxy-cis,cis-muconate <=> 3-Carboxymuconolactone  (cytoplasm)
   Genes: 1206665;1117998;1102389;1163013;1206663;1082933;1206661;1102391;1102390;1157038;1117999;1118000;1182703;1132720;1071505;1171961;1083943;1073891;1073883;172633;1083275;1150255

15. 3-carboxymuconolactone decarboxylase (r966), EC 4.1.1.44
   3-Carboxymuconolactone => CO2 + 3-Oxoadipate enol-lactone  (cytoplasm)
   Genes: 1161851;1131188;1181450;1170355;49317 or 1125902;1125901;1167050;1125900;1092952;1186924;1153849;1177450;1093524;1093511;1110263;1110261;1110262;1159757;1030744;1138056;191430;1072383;1072602;1077332;1146509

16. muconolactone delta-isomerase (r962), EC 5.3.3.4
   Muconolactone <=> 3-Oxoadipate enol-lactone  (cytoplasm)
   Genes: 1226615;1179556;1188542;1140110;1168578;187103

17. 3-oxoadipate enol-lactonase (r967), EC 3.1.1.24
   H2O + 3-Oxoadipate enol-lactone <=> 3-Oxoadipate  (cytoplasm)
   Genes: 1164769;1135139;1184540;1174445;1174444;1184539;180211;1144412;1212775 or 1162235;1156550;1131665;1170861;1082024;1082167;1082274;1116673;1116672;1116674;1064371;1203907;1068112;1101069;1101068;1101070;1149626;44810;1181864;1142215;1142216;1060613

18. maleylacetate reductase (r973), EC 1.3.1.32
   2-Maleylacetate + NADPH <=> 3-Oxoadipate + NADP+  (cytoplasm)
   Genes: 1092798;1092673;1177411;44532;1062131;1065839;1153814;1138015 or 1087733;1151852;1164904;1105657;1174600;1158215;1135293;1213157;1184679;1121294;1078995;1144554;48257

19. Quinate 5-dehydrogenase (r371), EC 1.1.1.24
   3-Dehydroshikimate + NADH => NAD+ + Shikimate  (cytoplasm)
   Genes: 1137886;1159665;1153723;1220380;1186788;44404;1177272;1166922;1125627;1093377;1075040;1109991 or 51457;1222928;1138736;1178145

20. Shikimate kinase I, II (r373), EC 2.7.1.71
   ATP + Shikimate => ADP + Shikimate 3-phosphate  (cytoplasm)
   Genes: 1189196;1129765;1155503;1077988;1180297;1114114;1140820;1114113;1098587;1169188;1114112;1161052;1129764;1228260;1129766;1097889;1228258;1077982;207929;1073009;1228257;1098569;1161051;1228254;1155502;1140819;1169187;1180296;1189195;1228249;1228252;1114111;1098089;1129763;1072440;1114109;1228251;1078287;1129761;1098617;1228253;1129762;1114110;1074964;1097759;1148450;1148449

21. 3-phosphoshikimate-1-carboxyvinyltransferase (r374), EC 2.5.1.19
   Phosphoenolpyruvate + Shikimate 3-phosphate => 5-O-(1-Carboxyvinyl)-3-phosphoshikimate + Orthophosphate  (cytoplasm)
   Genes: 1189196;1129765;1155503;1077988;1180297;1114114;1140820;1114113;1098587;1169188;1114112;1161052;1129764;1228260;1129766;1097889;1228258;1077982;207929;1073009;1228257;1098569;1161051;1228254;1155502;1140819;1169187;1180296;1189195;1228249;1228252;1114111;1098089;1129763;1072440;1114109;1228251;1078287;1129761;1098617;1228253;1129762;1114110;1074964;1097759;1148450;1148449

22. Chorismate synthase (r375), EC 4.2.3.5
   5-O-(1-Carboxyvinyl)-3-phosphoshikimate => Chorismate + Orthophosphate  (cytoplasm)
   Genes: 1039502;1160845;1155279;1113544;1113545;1147964;1140245;1129191;1129192;1188666;1168700;1097515;1097565;1079280;1096954;1129190;202666;1079241;1113543;1079268;1147963;1179691;54235

23. Aminodeoxychorismate synthase (r82), EC 6.3.5.8
   Chorismate + L-Glutamine => 4-Amino-4-deoxychorismate + L-Glutamate  (cytoplasm)
   Genes: 1109895;1093273;1109897;1067874;1109896;1137845;1220273;1177232;1062228;1153692;1166893;1092929;1125534;1125533;1125532;194156;1159636;1060019;1092988;1186757;1146356

24. Aminodeoxychorismate lyase (r83), EC 4.1.3.38
   4-Amino-4-deoxychorismate => 4-Aminobenzoate + Pyruvate  (cytoplasm)
   Genes: 1109895;1093273;1109897;1067874;1109896;1137845;1220273;1177232;1062228;1153692;1166893;1092929;1125534;1125533;1125532;194156;1159636;1060019;1092988;1186757;1146356

25. Dihydropteroate synthase (r84), EC 2.5.1.15
   2-Amino-7,8-dihydro-4-hydroxy-6-(diphosphooxymethyl)pteridine + 4-Aminobenzoate => Dihydropteroate + Pyrophosphate  (cytoplasm)
   Genes: 1137238;1166419;1077629;1070115;1153249;1159295;1091766;1108883;1108884;1108885;1091982;1176608;1091174;1124527;1124526;1124525;56437;1186264;1027365;1069470;1176609;1186265;49007;1166420;1218609;1137239

26. Dihydrofolate synthase (r86), EC 6.3.2.12
   ATP + Dihydropteroate + L-Glutamate => ADP + 7,8-Dihydrofolate + Orthophosphate  (cytoplasm)
   Genes: 1094378;1094662;1094467;1187066;1138223;1167186;1126170;1126168;1126169;1110528;1110527;1110529;50605;1221496;1177616;1071539;1076588;1068967

27. Dihydrofolate reductase (r87), EC 1.5.1.5
   7,8-Dihydrofolate + NADPH <=> NADP+ + Tetrahydrofolate  (cytoplasm)
   Genes: 1023708;1152532;1090268;1068297;1107351;1158777;1107350;1107349;1122986;1122985;1088476;47150;1122987;1065148;1175665;1089787;1185552;1136320;1165744;1064799;1136321;1107353;1107354;1107352;1185553;1158778;1165745;1023711;1122990;1122988;1122989;1062471;1152533;1088032;47151;1089933;1089288;1175666;1079002;1073912;1145346;1145347

28. Tetrahydrofolylpolyglutamate synthase (r88), EC 6.3.2.17
   ATP + L-Glutamate + Tetrahydrofolate => ADP + Orthophosphate + Tetrahydrofolyl-[Glu](n)  (cytoplasm)
   Genes: 1159913;1093771;1187183;1126398;1126400;1167297;1126399;1094676;1177743;1110755;1110754;1110756;1154025;1066477;1032164;213140;1062149;1138349;1093883;1067326;1167298;1138350;1110758;1110757;1110759;1159914;1126402;1126403;1126401;1187184;1032165;1060999;1154026;1094792;1065944;54580;1094259;1094159;1177744;1059121;1146748;1146747 or 1095010;1178276;1095071;1154306;1138862;1063679;1060502;46070;1059607;1095047 or 1075467;1152090;1071540;1135615;1089100;1089941;1174938;1069969;174911;1088047

29. Glycine hydroxymethyltransferase/serine hydroxymethyltransferase (r298), EC 2.1.2.1
   L-Serine + Tetrahydrofolate <=> Glycine + H2O + 5,10-Methylenetetrahydrofolate  (cytoplasm)
   Genes: 1119115;1085183;1150778;1157407;211700;1103501;1133430;1208468;1163512;1143339;1208470;1172684;1183215;1133429;1103503;1103502;1011542;1119116;1119117;1172681;1183212;1077216;1085126;1075953;1163511;1085825;1137171;1091255;1077420;1176541;1091253;1159259;1069317;1091723;1108765;1108767;1108766;1186201;1026995;1124408;1124409;1124410;1145893;1166359;1069519;56462;1153213;1085278;1085889;1069196;1208467;1172682;1183213;1073723;1119118;1119119;1103504;1103505;1145892;1011546;1143337;1143340;1077119

30. Threonine aldolase (r301), EC 4.1.2.5
   Acetaldehyde + Glycine <=> L-Threonine  (cytoplasm)
   Genes: 1105017;1120654;1184143;1173958;1076386;1157954;1074331;1087651;56260;1151548;1105015;1120653;1087490;1105016;1071269;1120655;1211552;1164395;1211550;1134678;1164396;1134679;1211558;1144056;1087997 or 1210550;1210554;1164120;40551;1134279;1183849;1120206;1120208;1120207;1151288;1173543;1104574;1104576;1104575;1157779;1086535;1086444;1086341;1076079;1061951;1075427

31. Threonine dehydrogenase (r311), EC 1.1.1.103
   H2O + NAD+ + L-Threonine => Acetate + Glycine + NADH  (cytoplasm)
   Genes: 189384;1072246;1085072;1150480;1133042;1074794;1172297;1085052;1142460;1142461;1132114;206203;1149915;1171333;1117195;1117196;1006381;1182174;1101582;1101583;1156752;1156751;1162513;1084538;1079305;1082946;1082519;1073255;1073326;1149918;1006384;1142462;1006387;1142463;1006395

32. Acetate kinase (r60), EC 2.7.2.1
   Acetate + ATP <=> Acetyl phosphate + ADP  (cytoplasm)
   Genes: 1089468;1089029;1089073;1152234;1214891;1175195;1122220;1122221;1122222;1165373;1135863;206885;1185166;1158523;1079127;1078972;1079304;1106584;1106583;1106585

33. Phosphoketolase (r1273), EC 4.1.2.9
   Orthophosphate + D-Xylulose 5-phosphate <=> Acetyl phosphate + H2O + D-Glyceraldehyde 3-phosphate  (cytoplasm)
   Genes: 1158524;1106588;1106587;1152235;1089113;1175196;1090130;1185167;1088301;1214894;1061273;1122223;1122224;1122225;1065598;1106586;1059998;197387;1135864;1165374;1214897

34. Fructose-bisphosphate aldolase (r12a), EC 4.1.2.13
   beta-D-Fructose 1,6-bisphosphate <=> D-Glyceraldehyde 3-phosphate + Glycerone phosphate  (cytoplasm)
   Genes: 1090034;1135943;1022039;1175278;1152283;1073782;1106724;1106725;1106726;1088494;1072535;1165443;1158572;1122361;1122362;1089082;55586;1122363;1145051;1145052;1077540;1185239;1022042

35. Triosephosphate isomerase (r13a), EC 5.3.1.1
   Glycerone phosphate <=> D-Glyceraldehyde 3-phosphate  (cytoplasm)
   Genes: 1184940;206602;1174935;1144773;1135612;1106193;1106194;1106192;1020402;1165157;1121828;1121829;1121830;1020412;1089640;1089252;1090136;1079336;1072754;1078406 or 1003538;1100549;1100550;1100551;1131335;1149408;1116155;1116154;1116156;1181584;1156375;1161978;1170508;56602;1141976;1141977;1081162;1080610;1081727;1071529;1078383;1074617;1003537

36. Glyceraldehyde 3-phosphate dehydrogenase (r14), EC 1.2.1.12
   NAD+ + Orthophosphate + D-Glyceraldehyde 3-phosphate <=> 1,3-Bisphospho-D-glycerate + NADH  (cytoplasm)
   Genes: 1159183;1108561;1108562;1108563;1186087;1166255;1145794;1145793;56485;1124200;1124201;1124202;1176366;1026331;1026332;1137000;1092173;1077228;1091704;1072887;1091895;1078478;1153090;1026339

37. Phosphoglycerate kinase (r15), EC 2.7.2.3
   1,3-Bisphospho-D-glycerate + ADP <=> 3-Phospho-D-glycerate + ATP  (cytoplasm)
   Genes: 1168909;1129447;1129448;1129449;1113802;1113801;1113800;1188893;1160936;1155374;1148178;1148179;1061367;1179939;1077035;1076846;208318;1098856;1040669;1040679;1097777;1097818;1040678;1140482

38. Phosphoglycerate mutase (r16a), EC 5.4.2.1
   3-Phospho-D-glycerate <=> 2-Phospho-D-glycerate  (cytoplasm)
   Genes: 1173067;1163757;1119554;1119553;1103921;1103922;1133815;49543;1183468;1012785;1085807;1085511;1074527;1077251 or 210655;1153214;1069933;1091107;1159260;1186203;1078627;1078008;1166361;1137173;1124412;1124411;1124413;1176543;1145895;1027008;1027024;1091671;1092181;1108769;1108770;1108768;1027016;1145896 or 1208964;1133589;1172846;1150879;1085577;1085213;1085305;1079829;1079922;1080430;1069813;1069808;1069157;1137386;1166548;43409;1148929;1169748;1069006;1073416;1069652;202003;1159377;1124770;1124769;1124768;40937;1176760;1109127;1109129;1109128;1028101;1153340;1186400;1130607;1091243;1092106;1091223;1071558;1074018;1074020;1146049

39. Phosphopyruvate hydratase (enolase) (r17), EC 4.2.1.11
   2-Phospho-D-glycerate <=> H2O + Phosphoenolpyruvate  (cytoplasm)
   Genes: 1097654;1097135;1097145;1113563;1039638;1039639;1078981;202692;1140265;1155287;1129211;1179712;1069452;1077508;1160853;1039640;1168720;1113564;1113562;1188687;1129210;1129209;1147986

40. Pyruvate kinase (r18), EC 2.7.1.40
   ADP + Phosphoenolpyruvate => ATP + Pyruvate  (cytoplasm)
   Genes: 1164875;1174567;1184650;1087880;1105625;1105626;1105627;56137;1121262;1121264;1121263;1151839;1135263;1158201;1144524;1069403;1087277;1087869;1079035;1079033;1018936;1144526;1018955;1018947;1018940;1144525;1144527;1144528;1018924

41. Pyruvate carboxylase (r19), EC 6.4.1.1
   ATP + CO2 + H2O + Pyruvate => ADP + Oxaloacetate + Orthophosphate  (cytoplasm)
   Genes: 1177709;1094563;1159897;1138319;1110693;1110694;1110695;1094490;213185;1093943;1060570;1066717;1063068;1031993;1031999;1187152;1154009;1126337;1167270;1126339;1126338;1031996

42. Phosphoenolpyruvate carboxykinase (ATP) (r21), EC 4.1.1.49
   ATP + Oxaloacetate => ADP + CO2 + Phosphoenolpyruvate  (cytoplasm)
   Genes: 1066250;1160267;1096069;1154481;1127546;1068192;1096801;1127547;1127545;208685;1223872;1111900;1095506;1111901;1111899;1066243;1187791;1147249;1147250;1139104;1178529;1167867;1035316

43. Malate dehydrogenase (r45a), EC 1.1.1.37
   (S)-Malate + NAD+ <=> NADH + Oxaloacetate  (cytoplasm)
   Genes: 1178893;1096908;1154744;1063472;1096465;1095413;1060078;1059461;48047;1139466 or 1070190;1084737;1150743;1208280;1208277;1133380;1085103;1069440;212768;1172632;1084613;1074764;1119001;1119003;1119002;1183164;1163462;1157372;1103387;1103388;1103389;1208274;1084723;1119000;1084373;1073576;1084292;1157371;212771;1133379;1118999;1118998;1183163;1150742;1172631;1208272;1163461;1103385;1103384;1072362;1103386;1079165;1011209;1011218;1011212;1143279 or 1184226;1174078;1013635;53339;1174077;1016485;1144118;1144119;1164471;1134788;1105116;1105115;1105114;1151609;1120752;1120754;1120753;1184225;1157997;1183612;1143651;1119834;1157648;1119832;1119833;1163896;1104206;1104205;1104207;1151146;1013633;1013629;1173281;1134027;1143649;183145;1086923;1087120;1087083;1068108;1059223;1063613;1087452;1087854;1087789;1074963;1070603;1076222;1013637;1016492;1143650;1016491;1144122;1144121;200329;1134790;1144120;1016487

44. Oxaloacetate acetylhydrolase (r51), EC 3.7.1.1
   H2O + Oxaloacetate => Acetate + Oxalate  (cytoplasm)
   Genes: 1164837;1135218;1136627;1165986;1064147;1145545;1145544;1123531;1123530;1123529;1158963;1059693;1091006;57241;1024893;1175985;1065334;1152779;1107889;1107891;1107890;1185803;1090681;1090589;1184610;1174524;1151817;180171;1158183;1018691;1144480

45. Acetyl-CoA synthase (r116), EC 6.2.1.1
   Acetate + ATP + CoA => Acetyl coenzyme A + AMP + Pyrophosphate  (cytoplasm)
   Genes: 1126777;1111131;1033154;1138581;1068832;1093957;1094182;1094225;1068221;1111132;1111133;1126778;1126776;1167487;1060083;1177982;1160035;1154168;1146907;1146906;1033151;1187382;214348;1135917;1165419;1175251;197463;1021928;1185214;1145022

46. Acetyl-CoA hydrolase (r117), EC 3.1.2.1
   Acetyl coenzyme A + H2O => Acetate + CoA  (cytoplasm)

47. Inferred reaction from \citet{Karanth79} (r1192)
   4-Coumarate + H2O <=> 4-Hydroxybenzaldehyde + Acetate  (cytoplasm)

48. 4-hydroxybenzaldehyde dehydrogenase (r398), EC 1.2.1.64
   4-Hydroxybenzaldehyde + H2O + NAD+ <=> 4-Hydroxybenzoic acid + NADH  (cytoplasm)
   Genes: 1182564;1102126;1132545;1117736;1206217;1162878;1150129;1206221;55323;1082796;1171778;1206223;1206219;1082637;1073997;1066173;1102127;1156943;1117735;1206229;1206225;1142822

49. 4-hydroxybenzoate 3-hydroxylase (r399), EC 1.14.13.33
   4-Hydroxybenzoic acid + NADPH + Oxygen => H2O + NADP+ + Protocatechuate  (cytoplasm)
   Genes: 1062509;1093518;1186763;1092891;1093668;1125578;1125576;1125577;1061317;1177238;1109941;1109940;1109939;1068218;1153701;1166898;1159645;1220295;1137851;213409 or 1182839;1172119;1163143;1132869;46289;1143050

50. 4-hydroxybenzoate polyprenyltransferase (r2338), EC 2.5.1.39
   4-Hydroxybenzoic acid + all-trans-nonaprenyl diphosphate => Pyrophosphate + 4-hydroxy-3-all-trans-nonaprenylbenzoic acid  (cytoplasm)
   Genes: 1110429;1110428;1110430;1126068;1126069;1126070;1186999;1031171;1094759;1094538;1093902;44351;1153924;1159816;1167125;1138153;1073245;1074423;1075047;1177545

51. Monooxygenase (r2339), EC 1.14.13.-
   NADPH + Oxygen + 4-hydroxy-3-all-trans-nonaprenylbenzoic acid => H2O + NADP+ + 3-nonaprenyl-4,5-dihydroxybenzoic acid  (cytoplasm)
   Genes: 1171710;55346;1182508;1008087;1142769;1132480

52. O-methyltransferase (r2340), EC 2.1.1.114
   S-Adenosyl-L-methionine + 3-nonaprenyl-4,5-dihydroxybenzoic acid => S-Adenosyl-L-homocysteine + 3-nonaprenyl-4-hydroxy-5-methoxybenzoic acid  (cytoplasm)
   Genes: 1188176;1147526;1128381;1128380;1128379;1112733;1037084;1112735;1112734;1160551;1179111;1139683;178864;1095757;1096524;1095341;1078225;1076968;1078535;1154923;1168232 and 1187438;1222713;1178049;1138644;1167538;135680

53. Unknown decarboxylase (r2341), EC 4.1.1.-
   3-nonaprenyl-4-hydroxy-5-methoxybenzoic acid => CO2 + 2-methoxy-6-(all-trans-nonaprenyl)phenol  (cytoplasm)

54. Monooxygenase (r2342), EC 1.14.18.-
   NADPH + Oxygen + 2-methoxy-6-(all-trans-nonaprenyl)phenol => H2O + NADP+ + 2-methoxy-6-all-trans-nonaprenylhydroquinone  (cytoplasm)

55. 2-methoxy-6-polyprenyl-1,4-benzoquinol methylase (r2343), EC 2.1.1.201
   S-Adenosyl-L-methionine + 2-methoxy-6-all-trans-nonaprenylhydroquinone => S-Adenosyl-L-homocysteine + 2-methoxy-3-methyl-6-all-trans-nonaprenylhydroquinone  (cytoplasm)
   Genes: 1139417;1168069;1096280;1188001;1127996;1127994;1127995;1066710;1160414;1154709;1224739;1112348;1112346;1112347;1178842;1096334;1062936;1061166;1096535;39196;1059549;52996;1095559;1096387;1127991;1127992;1127993;1147396;1096189;1160413;1060847;1112343;1112345;1112344;1168068;1178841;1036250;1188000;1067715;1154708;1139416;1147397

56. Monooxygenase (r2344), EC 1.14.99.-
   NADPH + Oxygen + 2-methoxy-3-methyl-6-all-trans-nonaprenylhydroquinone => H2O + NADP+ + 3-demethylubiquinol-9  (cytoplasm)
   Genes: 1174319;1017698;1087753;1087540;1105378;1105377;1105376;1087609;1135022;1164669;39912;1184431;1121016;1121015;1121017;1071406;1071410;1078889

57. Adenosylhomocysteinase (S-adenosyl-l-homocysteine hydrolase) (r365), EC 3.3.1.1
   H2O + S-Adenosyl-L-homocysteine => Adenosine + L-Homocysteine  (cytoplasm)
   Genes: 1168894;1140463;208343;1188878;1040562;1179918;1113782;1113784;1113783;1040565;1160931;1129431;1129430;1129429;1099044;1155369;1040568;1071300;1098724;1098704;1073846;1071701;1040571;1148166;1148167

58. Purine nucleoside hydrolase (r453), EC 3.2.2.1
   Adenosine + H2O => Adenine + D-Ribose  (cytoplasm)
   Genes: 1140609;1169013;55818;1189010;1180075;1041328

59. AMP nucleosidase (r452), EC 3.2.2.4
   AMP + H2O <=> Adenine + D-Ribose 5-phosphate  (cytoplasm)
   Genes: 1140609;1169013;55818;1189010;1180075;1041328

60. Adenine deaminase (r455), EC 3.5.4.2
   Adenine + H2O => Hypoxanthine + Ammonia  (cytoplasm)
   Genes: 1186194;1091792;1176534;1137163;1218399;1166353;183577;1159255;1153208;1079102;1108753;1124396 or 1085722;1119350;1119351;1119349;1085361;1085808;1183318;1133567;49658;1208900;1150867;1157478;1163613;1070343;1077209;1079677;1172822

61. Purine nucleotide phosphorylase, xanthosine phosphorylase (r459), EC 2.4.2.1
   Deoxyinosine + Orthophosphate <=> 2-Deoxy-D-ribose 1-phosphate + Hypoxanthine  (cytoplasm)
   Genes: 1067547;1095290;178461;1139384;1061695;1095226;1063325;1096700;1178810;1168048;1139383;1224638;1160397;1068249;1112299;1112298;1147385;1178809;1127947;1127946;1095233;1187980;1154681

62. Purine nucleotide phosphorylase, xanthosine phosphorylase (r457), EC 2.4.2.1
   Deoxyadenosine + Orthophosphate <=> Adenine + 2-Deoxy-D-ribose 1-phosphate  (cytoplasm)
   Genes: 1067547;1095290;178461;1139384;1061695;1095226;1063325;1096700;1178810;1168048;1139383;1224638;1160397;1068249;1112299;1112298;1147385;1178809;1127947;1127946;1095233;1187980;1154681

63. Adenine phosphoribosyltransferase (r524), EC 2.4.2.7
   Adenine + 5-Phospho-alpha-D-ribose 1-diphosphate => AMP + Pyrophosphate  (cytoplasm)
   Genes: 1118981;1118980;1118979;1150735;1133372;1183156;1143265;1143267;1157365;1103366;1103367;1103365;54445;1163454;1084731;1084794;1085122;1172624;1075882;1075198;1079159;1011146

64. Purine nucleotide phosphorylase, xanthosine phosphorylase (r528), EC 2.4.2.1
   Adenine + D-Ribose 1-phosphate => Adenosine + Orthophosphate  (cytoplasm)
   Genes: 1163890;1119822;1119821;1119823;1183605;1104194;1173274;1086762;1086311;1086402;1104195;1104196;1073866;1071989;1134019;1062043;1013568;1143640;1013576;1013583;1143642;1143639;209924

65. Adenosine deaminase (r454), EC 3.5.4.4
   Adenosine + H2O => Inosine + Ammonia  (cytoplasm)
   Genes: 1186194;1091792;1176534;1137163;1218399;1166353;183577;1159255;1153208;1079102;1108753;1124396 or 1221215;1092854;1153918;1066218;1221219;1067265;1186984;1110403;1110402;1177530;1159810;1110401;1126041;1126042;1126043;1092868;1093035;1063004;1221213;1138137;1167109;54762

66. Purine nucleotide phosphorylase, xanthosine phosphorylase (r462), EC 2.4.2.1
   Inosine + Orthophosphate => Hypoxanthine + D-Ribose 1-phosphate  (cytoplasm)
   Genes: 1067547;1095290;178461;1139384;1061695;1095226;1063325;1096700;1178810;1168048;1139383;1224638;1160397;1068249;1112299;1112298;1147385;1178809;1127947;1127946;1095233;1187980;1154681

67. Xanthine dehydrogenase (r464), EC 1.17.1.4
   H2O + Hypoxanthine + NAD+ <=> NADH + Xanthine  (cytoplasm)
   Genes: 1166816;1137739;1092729;1092932;1159569;1153597;1125349;1219993;1125350;1109712;1109713;1068748;1059971;1177117;1186677;1063687;1125348;1219987;1109711;1093459;214667;1063070;1167476;1094790;1222492;1138568;1093881;214360;1187371;1126751;1126750;1126749;1160026;1177968;1111105;1111104;1068678;1111106;1154158;1065512;1094177;1146306;1219990

68. Purine nucleotide phosphorylase, xanthosine phosphorylase (r472), EC 2.4.2.1
   Orthophosphate + Xanthosine <=> D-Ribose 1-phosphate + Xanthine  (cytoplasm)
   Genes: 1067547;1095290;178461;1139384;1061695;1095226;1063325;1096700;1178810;1168048;1139383;1224638;1160397;1068249;1112299;1112298;1147385;1178809;1127947;1127946;1095233;1187980;1154681

69. Phosphoglucomutase (r157), EC 5.4.2.2
   D-Ribose 5-phosphate <=> D-Ribose 1-phosphate  (cytoplasm)
   Genes: 1152296;1022113;1065255;1135960;1145070;1185253;1122386;1122387;1122385;1106748;1106750;1106749;1165457;55590;1068520;1089164;1088525;1061450;1175295;1088583;1145071;1158582

70. Purine nucleotide phosphorylase, xanthosine phosphorylase (r529), EC 2.4.2.1
   Guanine + D-Ribose 1-phosphate => Guanosine + Orthophosphate  (cytoplasm)
   Genes: 1163890;1119822;1119821;1119823;1183605;1104194;1173274;1086762;1086311;1086402;1104195;1104196;1073866;1071989;1134019;1062043;1013568;1143640;1013576;1013583;1143642;1143639;209924

71. purine nucleosidase (r466), EC 3.2.2.1
   Guanosine + Orthophosphate <=> Guanine + D-Ribose 5-phosphate  (cytoplasm)
   Genes: 1140609;1169013;55818;1189010;1180075;1041328

72. Guanine aminohydrolase (r468), EC 3.5.4.3
   Guanine + H2O => Ammonia + Xanthine  (cytoplasm)
   Genes: 1154408;1111708;1095275;1064202;1223551;1127355;1096021;1167777;1223552;1127357;1127356;1187694;1063810;1095464;1061857;1139000;1111709;1111710;1178414;130472;1065283;1127358;1111711;1096894;1067376;1068613;1167778;1127360;1127359;1034800;1139001;1096554;1095927;1178415;1187695;38774;1111713;1111712;1160205 or 1202116;1202119;1170209;1181345;1161755;1131049;1100073;1115678;1149197;184651;1156209;1061986;1080820;1115679;1100074;1059670;1081321;1202122;1202113

73. Xanthine dehydrogenase (purine hydroxylase I) (r473), EC 1.17.1.4
   H2O + NAD+ + Xanthine <=> NADH + Uric acid  (cytoplasm)
   Genes: 1110926;1154087;1110927;1063772;1110925;1167387;1093776;213042;1126570;1126571;1177859;1126569;1093921;1138461;1094752;1222153;1159965;1187279;1068781;1067199;1146819 or 1166816;1137739;1092729;1092932;1159569;1153597;1125349;1219993;1125350;1109712;1109713;1068748;1059971;1177117;1186677;1063687;1125348;1219987;1109711;1093459;214667;1063070;1167476;1094790;1222492;1138568;1093881;214360;1187371;1126751;1126750;1126749;1160026;1177968;1111105;1111104;1068678;1111106;1154158;1065512;1094177;1146306;1219990

74. Uricase (r474), EC 1.7.3.3
   H2O + Oxygen + Uric acid => Hydrogen peroxide + 5-Hydroxyisourate  (cytoplasm)
   Genes: 1177174;51359;1061730;1093136;1153644;1092789;1092832;1059870;1135837;1158502;1122166;1122165;1106529;1106528;1152213;1060390;1088442;55563;1185140;1144963;1144962;1165348;1175168;1021461;1089358;1070505;1064373;1137794

75. Hydroxyisourate hydrolase + spontaneous conversion (r475), EC 3.5.2.17
   H2O + 5-Hydroxyisourate => Allantoin + CO2  (cytoplasm)
   Genes: 1135914;1145017;1145018;1165416;1185211;206955;1175248;1021918 and 1132008;46803;1083456;1171223;1082408;1084195;1067931;1067573;1061020;1149863;1204772;1142360;1182082;1171224;137631;1162428

76. Allantoinase (r476), EC 3.5.2.5
   Allantoin + H2O <=> Allantoate  (cytoplasm)
   Genes: 1156307;1202587;1161889;1131230;1067610;1063885;1081543;1081379;1100350;1100351;1181491;1149326;1170400;1115956;1115955;1081583;1100349;1115954;1067753;1202583

77. Allantoicase (r477), EC 3.5.3.4
   Allantoate + H2O <=> (-)-Ureidoglycolate + Urea  (cytoplasm)
   Genes: 1022499;1122511;1122512;1122510;1106875;1106877;1106876;1089239;1175377;1088554;1152346;1136042;1165529;1145146;1089352;1158626;1185323;172988;1078245;1078259;1072904

78. Ureidoglycolate hydrolase (r478), EC 3.5.3.19
   H2O + (-)-Ureidoglycolate => CO2 + Glyoxylate + 2 Ammonia  (cytoplasm)
   Genes: 1137531;1186517;1176907;1166660;193909;1146159;1028667

79. Alanine-glyoxylate transaminase (r300), EC 2.6.1.44
   L-Alanine + Glyoxylate <=> Glycine + Pyruvate  (cytoplasm)
   Genes: 1169859;1130712;50140;1080297;1080456;1181031;1161458;1115104;1115105;1070247;1069374;1080265;1115106;1099497;1099498;1061475;1148991;1156024;1201127;1099499;1201126

80. Aminomethyltransferase (2.1.2.10, 1.4.4.2 and 1.8.1.4 lumped) (r299)
   Glycine + NAD+ + Tetrahydrofolate => CO2 + 5,10-Methylenetetrahydrofolate + NADH + Ammonia  (cytoplasm)
   Genes: 1161756;1131050;1170210;1100075;1100077;1100076;1202126;1156210;1081527;1080679;1081084;210951;1181346;1064547;1115681;1115680;1115682;1060824;1149198;1068336;1081561;1065912;1060129;1149199;1081231;1170211;185046;1081057;1059214;1141787 or 1040970;1188946;1113856;1113855;1113854;1179998;122951;1098822;1168955;1098668;1097972;1129501;1129500;1129502;1140536;1155393;1160954;1072385;1073621;1070484;1040974;1148219

81. Methylenetetrahydrofolate dehydrogenase (NAD+) (r93), EC 1.5.1.15
   5,10-Methylenetetrahydrofolate + NAD+ <=> 5,10-Methenyltetrahydrofolate + NADH  (cytoplasm)
   Genes: 1176852;1109261;1109263;1109262;1153405;1186471;1124892;1124893;1124894;214561;1159422;1166614;1028423;1137476;1092305;1092359;1146109;1092215;1060238;1060765;1070741;1146110

82. Methenyltetrahydrofolate cyclohydrolase (r94), EC 3.5.4.9
   H2O + 5,10-Methenyltetrahydrofolate <=> 10-Formyltetrahydrofolate  (cytoplasm)
   Genes: 1023708;1152532;1090268;1068297;1107351;1158777;1107350;1107349;1122986;1122985;1088476;47150;1122987;1065148;1175665;1089787;1185552;1136320;1165744;1064799;1136321;1107353;1107354;1107352;1185553;1158778;1165745;1023711;1122990;1122988;1122989;1062471;1152533;1088032;47151;1089933;1089288;1175666;1079002;1073912;1145346;1145347

83. 5-formyltetrahydrofolate deformylase (r95), EC 3.5.1.10
   10-Formyltetrahydrofolate + H2O => Formate + Tetrahydrofolate  (cytoplasm)
   Genes: 1117991;1117990;1117989;1150252;196101;1077048;1075116;1163010;1182700;1102380;1102381;1102382;1157035;1082480;1082368;1132717;1171958;1082965;1071432

84. Formaldehyde dehydrogenase (r54), EC 1.2.1.46
   Formaldehyde + H2O + NAD+ <=> Formate + NADH  (cytoplasm)
   Genes: 1216791;1165952;1185767;1175937;1123449;1123450;1216785;1107812;1107811;1065440;1064860;1090771;1090818;1158933;1123451;1107813;1216788;1090840;1060147;44975;1216793;1152737;1136581

85. Formate oxidase (r55), EC 1.2.1.2
   Formate + Oxygen => CO2 + Hydrogen peroxide  (cytoplasm)
   Genes: 1119900;1086398;1119899;1074142;1086404;1151165;1163928;1119901;1134060;1063336;1074676;1086730;1173315;1104270;1104271;1104272;1157667;183116;1183646;1209903;1151164;1157666;1183645;1173314;1163927;1134059;1119897;1119898;1119896;1104269;1104268;1104267;1013829;1086752;1086798;124156;1078787;1143675;1143676;1072678;1181494;1161892;1202594;1131233;1170403;1086210;1075544;1170404;1161893;1131234;1202596;211108;1181495

86. N-formylanthranilate deformylase (r1208), EC 3.5.1.9
   H2O + N-Formylanthranilate <=> Anthranilate + Formate  (cytoplasm)
   Genes: 1179904;1140450;1227407;1168883;208356;1040502;1148153;1148152;1188865

87. anthranilate 3-monooxygenase (deaminating); Anthranilate hydroxylase (r403), EC 1.14.13.35
   Anthranilate + NADPH + Oxygen => 2,3-Dihydroxybenzoate + NADP+ + Ammonia  (cytoplasm)
   Genes: 1182596;1102167;1156961;1066418;35769;1150148;1206313;1171815;1117776;1082569;1206311;1117774;1117775;1083396;1083203;1065643;1065126;1102165;1102166;1132580

88. 2,3-Dihydroxybenzoate carboxylyase (dhbD); o-Pyrocatechuic acid carboxy-lyase (r404), EC 4.1.1.46
   2,3-Dihydroxybenzoate => Catechol + CO2  (cytoplasm)
   Genes: 1175137;1089376;1135806;1089571;1088919;36964;187805;1139856;1155042;1179288;1214729;1152197;1079654;1079592;1079590;1214728 or 1151604;1164463;209864;1211776;1157992;1184216;1134778;1144110;1174066

89. catechol 1,2-dioxygenase (r960), EC 1.13.11.1
   Catechol + Oxygen => cis,cis-Muconate  (cytoplasm)
   Genes: 1004926;192151;1131669;1162239;1170865;1101078;1101077;1101076;1116681;1116680;1116682;1135138;1184538;1164768;1174443;1212771;181179;1142219;1082038;1082058;1081979;1066629;1061091;1062975;1181868

90. muconate cycloisomerase (r961), EC 5.5.1.1
   cis,cis-Muconate <=> Muconolactone  (cytoplasm)
   Genes: 38317;1180144;1140675

91. Anthranilate phosphoribosyl transferase (r382), EC 2.4.2.18
   Anthranilate + 5-Phospho-alpha-D-ribose 1-diphosphate => N-(5-Phospho-D-ribosyl)anthranilate + Pyrophosphate  (cytoplasm)
   Genes: 1171614;1007697;1101945;1117554;51886;1162749;1132386;1083341;1059826;1142693;1182427

92. N-(5'-phosphoribosyl)-anthranilate isomerase (trpC) (r383), EC 5.3.1.24
   N-(5-Phospho-D-ribosyl)anthranilate <=> 1-(2-Carboxyphenylamino)-1-deoxy-D-ribulose 5-phosphate  (cytoplasm)
   Genes: 1189136;1161026;1070352;1098827;1129697;1129695;1129696;52668;52667;1114048;1114047;1098192;1114046;1180231;1071461;1228091;1099000;1140757;1155476;1169132;1069641;1148394

93. Indoleglycerol phosphate synthase (trpC) (r384), EC 4.1.1.48
   1-(2-Carboxyphenylamino)-1-deoxy-D-ribulose 5-phosphate => CO2 + H2O + Indoleglycerol phosphate  (cytoplasm)
   Genes: 1189136;1161026;1070352;1098827;1129697;1129695;1129696;52668;52667;1114048;1114047;1098192;1114046;1180231;1071461;1228091;1099000;1140757;1155476;1169132;1069641;1148394

94. Tryptophan synthase (r385), EC 4.2.1.20
   Indoleglycerol phosphate + L-Serine => H2O + D-Glyceraldehyde 3-phosphate + L-Tryptophan  (cytoplasm)
   Genes: 1165109;1020113;1071268;1090231;1077530;120463;1121699;1135556;1152044;1089870;1121700;1121701;1174875;1089537;1106062;1074336;1158357;1106063;1106064;1184889;43841;1069832;1150545;1084843;1172383;1084852;1071733;1186172;1108722;1166332;1108723;1176506;1153194;1159243;1124366;1124365;1137136;1073653;183278;1218326;1078043;1091709;1091148;1076913;1218328;1091327;143793;1179594;1133133

95. Transketolase (r27), EC 2.2.1.1
   D-Ribose 5-phosphate + D-Xylulose 5-phosphate <=> Sedoheptulose 7-phosphate + D-Glyceraldehyde 3-phosphate  (cytoplasm)
   Genes: 1228202;1129745;1098963;1155493;1129744;1129743;1098659;1161045;1169169;1114092;1114093;1114091;1042164;1042161;1148430;1189176;1148431;1180273;1073541;1073739;1098644;1071936;207951;1140797

96. chemical reaction (r63)
   D-Glyceraldehyde 3-phosphate => Methylglyoxal + Orthophosphate  (cytoplasm)

97. D-Lactaldehyde dehydrogenase (Methylglyoxal reductase) (MGR I) (r64), EC 1.1.1.78
   Methylglyoxal + NADPH <=> D-Lactaldehyde + NADP+  (cytoplasm)
   Genes: 1139005;1095560;1127369;1127367;1127368;1160208;1187698;1111722;1178419;1111720;1111721;1034808;1147158;1147157;1079247;47818;1154412;1079666;1096702;1096656;1079289;1167781 or 1129801;1129802;1098494;1098572;1180325;1148469;1148468;55742;1189221;1161064;1114150;1114148;1114149;1155515;1129800;1169213;1140848;1042420;1098965;1066874;1075425;1070833;1042421;1042423

98. Lactaldehyde dehydrogenase (r65), EC 1.2.1.22
   H2O + D-Lactaldehyde + NAD+ <=> D-Lactate + NADH  (cytoplasm)
   Genes: 1129801;1129802;1098494;1098572;1180325;1148469;1148468;55742;1189221;1161064;1114150;1114148;1114149;1155515;1129800;1169213;1140848;1042420;1098965;1066874;1075425;1070833;1042421;1042423